Malonyl-CoA biosynthesis in Acinetobacter pragensis

Class: Lipid metabolism. Proteins placed by automatic annotation (unreviewed entries).

Sub-pathway: malonyl-CoA from acetyl-CoA
Step 1 of 1: biotin carboxylase (EC 6.3.4.14). Genes: AZH43_16770 (A0A151XZ53)
  N(6)-biotinyl-L-lysyl-[protein] + hydrogencarbonate + ATP = N(6)-carboxybiotinyl-L-lysyl-[protein] + ADP + phosphate + H(+) [RHEA:13501]
Step 1 of 1: acetyl-CoA carboxytransferase (EC 2.1.3.15). Genes: accD (AZH43_04430, A0A151XX61), accA (AZH43_06855, A0A151Y591)
  N(6)-carboxybiotinyl-L-lysyl-[protein] + acetyl-CoA = N(6)-biotinyl-L-lysyl-[protein] + malonyl-CoA [RHEA:54728]
